Cysteine Metabolism in Buchnera aphidicola Cinara confinis BCiconfinis
Subsystem of EMBL GEMs Buchnera aphidicola Cinara confinis BCiconfinis, a genome-scale metabolic model of Buchnera aphidicola Cinara confinis BCiconfinis. It holds 9 reactions and 6 genes.
The model file names no subsystems; reactions are grouped by the subsystem or pathway that their identifiers have in BiGG, VMH, KEGG or MetaCyc, so a group may be only a fragment of its pathway.

1. Cysteine synthase  Thiosulfate (AHSERL4), EC 2.5.1.47, 2.5.1.49, 4.2.99.8
   O-Acetyl-L-serine + Reduced thioredoxin + Thiosulfate <=> Acetate + L-Cysteine + H+ + Sulfite + Oxidized thioredoxin  (cytosol)

2. Cysteine desulfurase (CYSDSF)
   L-Cysteine => L-Alanine + Sulfur  (cytosol)
   Genes: WP_075432364.1

3. Alanyl aminopeptidase (cys-gly) (AMPTASECG), EC 3.4.13.18
   Cys-Gly + H2O => L-Cysteine + Glycine  (cytosol)
   Genes: WP_075431990.1 or WP_075432364.1

4. Sulfate adenyltransferase (SADT2), EC 2.7.7.4
   ATP + GTP + H2O + Sulfate => Adenosine 5'-phosphosulfate + GDP + Phosphate + Diphosphate  (cytosol)
   Genes: WP_075432275.1

5. Adenylyl-sulfate kinase (ADSK), EC 2.7.1.25
   Adenosine 5'-phosphosulfate + ATP => ADP + H+ + 3'-Phosphoadenylyl sulfate  (cytosol)

6. Phosphoadenylyl-sulfate reductase (thioredoxin) (PAPSR), EC 1.8.4.8
   3'-Phosphoadenylyl sulfate + Reduced thioredoxin => 2 H+ + Adenosine 3',5'-bisphosphate + Sulfite + Oxidized thioredoxin  (cytosol)
   Genes: WP_075432444.1

7. 3',5'-bisphosphate nucleotidase (BPNT), EC 3.1.3.7
   H2O + Adenosine 3',5'-bisphosphate => AMP + Phosphate  (cytosol)

8. Phosphoadenylyl-sulfate reductase (glutaredoxin) (PAPSR2), EC 1.8.4.8
   Glutaredoxin (reduced) + 3'-Phosphoadenylyl sulfate => Glutaredoxin (oxidized) + 2 H+ + Adenosine 3',5'-bisphosphate + Sulfite  (cytosol)
   Genes: WP_075432406.1

9. O-acetyl-L-serine sulfhydrylase (SLCYSS), EC 2.5.1.47
   O-Acetyl-L-serine + Thiosulfate => Acetate + S-Sulfo-L-cysteine  (cytosol)
   Genes: WP_075431679.1

Genes: WP_075431990.1, WP_075432364.1, WP_075432444.1, WP_075432406.1, WP_075432275.1, WP_075431679.1